Organism: Papilio machaon. Proteins placed by automatic annotation (unreviewed entries).

Member: glycerol-3-phosphate dehydrogenase (NAD(+)) (EC 1.1.1.8). Genes: RR48_04933 (A0A0N1PI50)
  sn-glycerol 3-phosphate + NAD(+) = dihydroxyacetone phosphate + NADH + H(+) [RHEA:11092]

Pathway: alpha-glycerophosphate cycle (phospholipid metabolism) in Papilio machaon.
